Pathway: beta-Lactam resistance - Ensifer aridi
KEGG pathway eaw01501
Organism: Ensifer aridi (Prokaryotes > Bacteria > Alphaproteobacteria > Ensifer)
Genes are placed on KEGG's reference pathway by orthology. The organism may not use every step.
Only part of this genome's gene assignments is listed here.
Class: Human Diseases > Drug resistance: antimicrobial

## Interactions and regulation (reference wiring, genes placed by orthology)
  ampC inhibits beta-Lactam antibiotics.
  beta-Lactam antibiotics inhibits ACEP9W_18210 [mrcA] and the complex of ACEP9W_00370 [acrB] group (ACEP9W_00370 [acrB], ACEP9W_02625 [acrB], ACEP9W_13320 [acrB], ACEP9W_22705 [acrB], ACEP9W_25710 [acrB], ACEP9W_26485 [acrB]) + ACEP9W_00375 [acrA] group (ACEP9W_00375 [acrA], ACEP9W_02620 [acrA], ACEP9W_13315 [acrA], ACEP9W_22700 [acrA], ACEP9W_25715 [acrA], ACEP9W_26480 [acrA]) + tolC.
  beta-Lactam antibiotics indirectly activates oppB group (oppB, ACEP9W_18540 [oppA], ACEP9W_18550 [oppC], ACEP9W_18555 [oppF], ACEP9W_31755 [oppF]).
  oppB group indirectly activates nagZ.

## Genes
  nagZ (ACEP9W_06225): beta-N-acetylhexosaminidase [K01207; EC 3.2.1.52]
  ampC (ACEP9W_18870): beta-lactamase class C [K01467; EC 3.5.2.6]
  ACEP9W_00375: efflux RND transporter periplasmic adaptor subunit [K03585]
  ACEP9W_02620: efflux RND transporter periplasmic adaptor subunit [K03585]
  ACEP9W_13315: efflux RND transporter periplasmic adaptor subunit [K03585]
  ACEP9W_22700: efflux RND transporter periplasmic adaptor subunit [K03585]
  ACEP9W_25715: efflux RND transporter periplasmic adaptor subunit [K03585]
  ACEP9W_26480: efflux RND transporter periplasmic adaptor subunit [K03585]
  ACEP9W_18210: PBP1A family penicillin-binding protein [K05366; EC 2.4.99.28, 3.4.16.4]
  ACEP9W_18555: ABC transporter ATP-binding protein [K10823]
  ACEP9W_31755: oligopeptide\/dipeptide ABC transporter ATP-binding protein [K10823]
  tolC (ACEP9W_06280): (GenBank) outer membrane channel protein TolC [K12340]
  ACEP9W_18540: peptide ABC transporter substrate-binding protein [K15580]
  oppB (ACEP9W_18545): (GenBank) oligopeptide ABC transporter permease OppB [K15581]
  ACEP9W_18550: ABC transporter permease [K15582]
  ACEP9W_00370: efflux RND transporter permease subunit [K18138]
  ACEP9W_02625: efflux RND transporter permease subunit [K18138]
  ACEP9W_13320: multidrug efflux RND transporter permease subunit [K18138]
  ACEP9W_22705: efflux RND transporter permease subunit [K18138]
  ACEP9W_25710: efflux RND transporter permease subunit [K18138]
  ACEP9W_26485: efflux RND transporter permease subunit [K18138]
